Organism: Vanilla planifolia
Source: MapMan bin assignment (PLAZA 5.0)

Genes assigned to this bin (1):
- HPP92_018205

MapMan bin: Nucleotide metabolism > pyrimidines > catabolism > dihydopyrimidine aminohydrolase (PYD2)
Identifier: 6.2.4.4
Parent bin: Nucleotide metabolism > pyrimidines > catabolism
